L-methionine biosynthesis via de novo pathway in Aspergillus nomiae NRRL 13137

Class: Amino-acid biosynthesis. Proteins placed by automatic annotation (unreviewed entries).

Sub-pathway: L-homoserine from L-aspartate
Step 3 of 3: homoserine dehydrogenase (EC 1.1.1.3). Genes: ANOM_003889 (A0A0L1J7I4)
  L-homoserine + NADP(+) = L-aspartate 4-semialdehyde + NADPH + H(+) [RHEA:15761]

Not placed at a step:
Other members. Genes: ANOM_009181 (A0A0L1ITB0)
